Thiamine diphosphate biosynthesis in Tilletiaria anomala UBC 951

Class: Cofactor biosynthesis. Proteins placed by automatic annotation (unreviewed entries).

Sub-pathway: thiamine phosphate from 4-amino-2-methyl-5-diphosphomethylpyrimidine and 4-methyl-5-(2-phosphoethyl)-thiazole
Step 1 of 1: thiamine phosphate synthase (EC 2.5.1.3); hydroxyethylthiazole kinase (EC 2.7.1.50). Genes: K437DRAFT_275045 (A0A066VVQ0)
  2-[(2R,5Z)-2-carboxy-4-methylthiazol-5(2H)-ylidene]ethyl phosphate + 4-amino-2-methyl-5-(diphosphooxymethyl)pyrimidine + 2 H(+) = thiamine phosphate + CO2 + diphosphate [RHEA:47844]
  2-(2-carboxy-4-methylthiazol-5-yl)ethyl phosphate + 4-amino-2-methyl-5-(diphosphooxymethyl)pyrimidine + 2 H(+) = thiamine phosphate + CO2 + diphosphate [RHEA:47848]
  4-methyl-5-(2-phosphooxyethyl)-thiazole + 4-amino-2-methyl-5-(diphosphooxymethyl)pyrimidine + H(+) = thiamine phosphate + diphosphate [RHEA:22328]
  5-(2-hydroxyethyl)-4-methylthiazole + ATP = 4-methyl-5-(2-phosphooxyethyl)-thiazole + ADP + H(+) [RHEA:24212]

Not placed at a step:
Member. Genes: K437DRAFT_246180 (A0A066W3P4)
  N(6)-(pyridoxal phosphate)-L-lysyl-[4-amino-5-hydroxymethyl-2-methylpyrimidine phosphate synthase] + L-histidyl-[4-amino-5-hydroxymethyl-2-methylpyrimidine phosphate synthase] + 2 Fe(3+) + 4 H2O = L-lysyl-[4-amino-5-hydroxymethyl-2-methylpyrimidine phosphate synthase] + (2S)-2-amino-5-hydroxy-4-oxopentanoyl-[4-amino-5-hydroxymethyl-2-methylpyrimidine phosphate synthase] + 4-amino-2-methyl-5-(phosphooxymethyl)pyrimidine + 3-oxopropanoate + 2 Fe(2+) + 2 H(+) [RHEA:65756]
